One subsystem of EMBL GEMs Thermomonas fusca DSM 15424, a genome-scale metabolic model of Thermomonas fusca DSM 15424: 24 reactions and 2 genes.
The model file names no subsystems; reactions are grouped by the subsystem or pathway that their identifiers have in BiGG, VMH, KEGG or MetaCyc, so a group may be only a fragment of its pathway.

1. 3 Hydroxyacyl ACPCoA Transacylase
   (R)-3-Hydroxydecanoyl-[acyl-carrier protein] + CoA <-> Acyl carrier protein + (R)-Hydroxydecanoyl-CoA  (cytosol)

2. 3 Hydroxyacyl ACPCoA Transacylase
   (R)-3-Hydroxydodecanoyl-[acyl-carrier protein] + CoA <-> Acyl carrier protein + (R)-3-Hydroxydodecanoyl-CoA  (cytosol)

3. 3 Hydroxyacyl ACPCoA Transacylase
   (R)-3-Hydroxytetradecanoyl-[acyl-carrier protein] + CoA <-> Acyl carrier protein + (R)-3-hydroxytetradecanoyl-coa  (cytosol)

4. 3 Hydroxyacyl ACPCoA Transacylase
   (R)-3-Hydroxyhexanoyl-[acyl-carrier protein] + CoA <-> Acyl carrier protein + (R)-Hydroxyhexanoyl-CoA  (cytosol)

5. 3 Hydroxyacyl ACPCoA Transacylase
   (R)-3-Hydroxyoctanoyl-[acyl-carrier protein] + CoA <-> Acyl carrier protein + (R)-Hydroxyoctanoyl-CoA  (cytosol)

6. PHAPC80
   (R)-Hydroxyoctanoyl-CoA + Medium-chain length Polyhydroxyalkanoate growing. -> CoA + C8:0-Medium-chain length Polyhydroxyalkanoate.  (cytosol)
   Genes: WP_021249554.1

7. DPHAPC80
   CoA + C8:0-Medium-chain length Polyhydroxyalkanoate. -> (R)-Hydroxyoctanoyl-CoA + Medium-chain length Polyhydroxyalkanoate growing.  (cytosol)

8. 3R  3 Hydroxyacyl CoANADP oxidoreductase, EC 1.1.1.36
   3-Oxooctanoyl-CoA + H+ + NADPH <-> NADP+ + (R)-Hydroxyoctanoyl-CoA  (cytosol)
   Genes: WP_028838443.1

9. PHAPC100
   (R)-Hydroxydecanoyl-CoA + Medium-chain length Polyhydroxyalkanoate growing. -> CoA + C10:0-Medium-chain length Polyhydroxyalkanoate.  (cytosol)
   Genes: WP_021249554.1

10. DPHAPC100
   CoA + C10:0-Medium-chain length Polyhydroxyalkanoate. -> (R)-Hydroxydecanoyl-CoA + Medium-chain length Polyhydroxyalkanoate growing.  (cytosol)

11. 3R  3 Hydroxyacyl CoANADP oxidoreductase, EC 1.1.1.36
   3-Oxodecanoyl-CoA + H+ + NADPH <-> NADP+ + (R)-Hydroxydecanoyl-CoA  (cytosol)
   Genes: WP_028838443.1

12. PHAPC120
   (R)-3-Hydroxydodecanoyl-CoA + Medium-chain length Polyhydroxyalkanoate growing. -> CoA + C12:0-Medium-chain length Polyhydroxyalkanoate.  (cytosol)
   Genes: WP_021249554.1

13. DPHAPC120
   CoA + C12:0-Medium-chain length Polyhydroxyalkanoate. -> (R)-3-Hydroxydodecanoyl-CoA + Medium-chain length Polyhydroxyalkanoate growing.  (cytosol)

14. R  Hydroxyacyl CoANADP oxidoreductase
   3-Oxododecanoyl-CoA + H+ + NADPH <-> NADP+ + (R)-3-Hydroxydodecanoyl-CoA  (cytosol)
   Genes: WP_028838443.1

15. PHAPC121
   (R)-Hydroxydodecanoyl-5-en-CoA + Medium-chain length Polyhydroxyalkanoate growing. -> CoA + C12:1-Medium-chain length Polyhydroxyalkanoate.  (cytosol)
   Genes: WP_021249554.1

16. DPHAPC121
   CoA + C12:1-Medium-chain length Polyhydroxyalkanoate. -> (R)-Hydroxydodecanoyl-5-en-CoA + Medium-chain length Polyhydroxyalkanoate growing.  (cytosol)

17. PHAPC140
   (R)-3-hydroxytetradecanoyl-coa + Medium-chain length Polyhydroxyalkanoate growing. -> CoA + C14:0-Medium-chain length Polyhydroxyalkanoate.  (cytosol)
   Genes: WP_021249554.1

18. DPHAPC140
   CoA + C14:0-Medium-chain length Polyhydroxyalkanoate. -> (R)-3-hydroxytetradecanoyl-coa + Medium-chain length Polyhydroxyalkanoate growing.  (cytosol)

19. 3R  3 Hydroxyacyl CoANADP oxidoreductase, EC 1.1.1.36
   3-Oxotetradecanoyl-CoA + H+ + NADPH <-> NADP+ + (R)-3-hydroxytetradecanoyl-coa  (cytosol)
   Genes: WP_028838443.1

20. PHAPC141
   (R)-3-hydroxy-cis-myristol-7-eoyl-CoA + Medium-chain length Polyhydroxyalkanoate growing. -> CoA + C14:1-Medium-chain length Polyhydroxyalkanoate.  (cytosol)
   Genes: WP_021249554.1

21. DPHAPC141
   CoA + C14:1-Medium-chain length Polyhydroxyalkanoate. -> (R)-3-hydroxy-cis-myristol-7-eoyl-CoA + Medium-chain length Polyhydroxyalkanoate growing.  (cytosol)

22. PHAPC60
   (R)-Hydroxyhexanoyl-CoA + Medium-chain length Polyhydroxyalkanoate growing. -> CoA + C6:0-Medium-chain length Polyhydroxyalkanoate  (cytosol)
   Genes: WP_021249554.1

23. DPHAPC60
   CoA + C6:0-Medium-chain length Polyhydroxyalkanoate -> (R)-Hydroxyhexanoyl-CoA + Medium-chain length Polyhydroxyalkanoate growing.  (cytosol)

24. 3R  3 Hydroxyacyl CoANADP oxidoreductase, EC 1.1.1.36
   3-Oxohexanoyl-CoA + H+ + NADPH <-> NADP+ + (R)-Hydroxyhexanoyl-CoA  (cytosol)
   Genes: WP_028838443.1

Subsystem: PHAs Metabolism